Organism: Acer truncatum
Source: MapMan bin assignment (PLAZA 5.0)

Genes assigned to this bin (6):
Atru.chr3.4066, Atru.chr5.3557, Atru.chr5.507, Atru.chr7.2001, Atru.chr7.2002, Atru.chr8.2152

MapMan bin: Solute transport > carrier-mediated transport > MFS superfamily > phosphate transporter (PHT4)
Identifier: 24.2.2.7
Parent bin: Solute transport > carrier-mediated transport > MFS superfamily
